IMP biosynthesis via salvage pathway in Eubacterium ramulus

Class: Purine metabolism. Proteins placed by automatic annotation (unreviewed entries).

Sub-pathway: IMP from hypoxanthine
Step 1 of 1: hypoxanthine phosphoribosyltransferase (EC 2.4.2.8). Genes: LG34_11885 (A0A2V1JUF9)
  IMP + diphosphate = hypoxanthine + 5-phospho-alpha-D-ribose 1-diphosphate [RHEA:17973]
  GMP + diphosphate = guanine + 5-phospho-alpha-D-ribose 1-diphosphate [RHEA:25424]
